Pentose phosphate pathway in Cohnella herbarum

Class: Carbohydrate degradation. Proteins placed by automatic annotation (unreviewed entries).

Sub-pathway: D-glyceraldehyde 3-phosphate and beta-D-fructose 6-phosphate from D-ribose 5-phosphate and D-xylulose 5-phosphate (non-oxidative stage)
Step 2 of 3: transaldolase (EC 2.2.1.2). Genes: fsa (HH215_02630, A0A7Z2VFQ3), fsa (HH215_12390, A0A7Z2ZM97)
  D-sedoheptulose 7-phosphate + D-glyceraldehyde 3-phosphate = D-erythrose 4-phosphate + beta-D-fructose 6-phosphate [RHEA:17053]

Sub-pathway: D-ribulose 5-phosphate from D-glucose 6-phosphate (oxidative stage)
Step 1 of 3: glucose-6-phosphate dehydrogenase (NADP(+)) (EC 1.1.1.49); glucose-6-phosphate dehydrogenase [NAD(P)(+)] (EC 1.1.1.363). Genes: zwf (HH215_12400, A0A7Z2VIY0), zwf (HH215_14420, A0A7Z2VJ88)
  D-glucose 6-phosphate + NADP(+) = 6-phospho-D-glucono-1,5-lactone + NADPH + H(+) [RHEA:15841]
Step 3 of 3: phosphogluconate dehydrogenase (NADP(+)-dependent, decarboxylating) (EC 1.1.1.44). Genes: gndA (HH215_10250, A0A7Z2ZKT6), gndA (HH215_12385, A0A7Z2ZL62)
  6-phospho-D-gluconate + NADP(+) = D-ribulose 5-phosphate + CO2 + NADPH [RHEA:10116]
